Menaquinone biosynthesis in Rathayibacter caricis DSM 15933

Class: Quinol/quinone metabolism. Proteins placed by automatic annotation (unreviewed entries).

Sub-pathway: menaquinol from 1,4-dihydroxy-2-naphthoate
Step 1 of 2: 1,4-dihydroxy-2-naphthoate polyprenyltransferase (EC 2.5.1.74). Genes: menA (C1I63_01055, A0A2T4UPW7)
  an all-trans-polyprenyl diphosphate + 1,4-dihydroxy-2-naphthoate + H(+) = a 2-demethylmenaquinol + CO2 + diphosphate [RHEA:26478]
Step 2 of 2: demethylmenaquinone methyltransferase (EC 2.1.1.163). Genes: menG (C1I63_01025, A0A2T4UPX4)
  a 2-demethylmenaquinol + S-adenosyl-L-methionine = a menaquinol + S-adenosyl-L-homocysteine + H(+) [RHEA:42640]

Not placed at a step:
Member: o-succinylbenzoate synthase (EC 4.2.1.113). Genes: menC (C1I63_01095, A0A2T4UPX5)
  (1R,6R)-6-hydroxy-2-succinyl-cyclohexa-2,4-diene-1-carboxylate = 2-succinylbenzoate + H2O [RHEA:10196]
Member: 2-succinyl-5-enolpyruvyl-6-hydroxy-3-cyclohexene-1-carboxylic-acid synthase (EC 2.2.1.9). Genes: menD (C1I63_01040, A0A2T4UPV9)
  isochorismate + 2-oxoglutarate + H(+) = 5-enolpyruvoyl-6-hydroxy-2-succinyl-cyclohex-3-ene-1-carboxylate + CO2 [RHEA:25593]
Member: 1,4-dihydroxy-2-naphthoyl-CoA synthase (EC 4.1.3.36). Genes: menB (C1I63_01065, A0A2T4UPY1)
  2-succinylbenzoyl-CoA + H(+) = 1,4-dihydroxy-2-naphthoyl-CoA + H2O [RHEA:26562]
